misc > misc2;nucleotide metabolism > degradation;hormone metabolism > abscisic acid > synthesis-degradation
Chlamydomonas reinhardtii, MapMan bin assignment (MapMan 3, JGI v5.5)

Parent bin: misc > misc2;nucleotide metabolism > degradation;hormone metabolism > abscisic acid
Child terms with annotated genes: misc > misc2;nucleotide metabolism > degradation;hormone metabolism > abscisic acid > synthesis-degradation > synthesis (1)

misc > misc2;nucleotide metabolism > degradation;hormone metabolism > abscisic acid > synthesis-degradation > synthesis (1):
- CHLRE_11g467688v5 (uncharacterized protein)
